# Phytohormone action > ethylene > biosynthesis > 1-aminocyclopropane-1-carboxylate (ACC) oxidase

Organism: Capsicum annuum
Source: MapMan bin assignment (PLAZA 5.0)

Genes assigned to this bin (9):
- CAN.G283.5
- CAN.G569.1
- CAN.G1541.3
- CAN.G1014.55
- CAN.G784.1
- CAN.G2153.1
- CAN.G290.27
- CAN.G526.13
- CAN.G123.5

Identifier: 11.5.1.2
Parent bin: Phytohormone action > ethylene > biosynthesis
